Organism: Trochodendron aralioides
Source: MapMan bin assignment (PLAZA 5.0)

5-aminolevulinic acid formation (9):
TAR371G1205, TAR376G0757, TAR383G0879, TAR468G0014, TAR622G0102, TAR625G1175, TAR626G1097, TAR628G0288, TAR628G0338

Uroporphyrinogen III formation (6):
TAR624G0715, TAR625G0340, TAR626G0539, TAR626G1776, TAR628G0509, TAR629G0788

Siroheme (3):
TAR369G0415 TAR623G0821 TAR629G2348

Protoporphyrin IX formation (8):
TAR362G0326, TAR374G1424, TAR623G1382, TAR624G0726, TAR626G1695, TAR629G0962, TAR633G1601, TAR636G2811

Heme and modification (8):
TAR369G0618, TAR376G0144, TAR381G1441, TAR383G0469, TAR383G0686, TAR626G0689, TAR628G0593, TAR645G0003

MapMan bin: Coenzyme metabolism > tetrapyrrol biosynthesis
Identifier: 7.12
Parent bin: Coenzyme metabolism
Child terms with annotated genes: Coenzyme metabolism > tetrapyrrol biosynthesis > 5-aminolevulinic acid formation (9); Coenzyme metabolism > tetrapyrrol biosynthesis > uroporphyrinogen III formation (6); Coenzyme metabolism > tetrapyrrol biosynthesis > siroheme biosynthesis (3); Coenzyme metabolism > tetrapyrrol biosynthesis > protoporphyrin IX formation (8); Coenzyme metabolism > tetrapyrrol biosynthesis > heme biosynthesis and modification (8)
